# RNA biosynthesis > RNA polymerase II-dependent transcription > transcription elongation

Organism: Oryza sativa Kitaake
Source: MapMan bin assignment (PLAZA 5.0)

RNA biosynthesis > RNA polymerase II-dependent transcription > transcription elongation > PAF1C transcription initiation and elongation complex (8):
OsKitaake03g280200, OsKitaake03g344200, OsKitaake07g006700, OsKitaake07g139300, OsKitaake08g037500, OsKitaake11g222100, OsKitaake12g162900, OsKitaake12g188700

RNA biosynthesis > RNA polymerase II-dependent transcription > transcription elongation > ELONGATOR transcription elongation complex (7):
- OsKitaake03g078200
- OsKitaake03g135200
- OsKitaake04g175100
- OsKitaake06g227900
- OsKitaake07g190600
- OsKitaake08g196800
- OsKitaake11g113500

RNA biosynthesis > RNA polymerase II-dependent transcription > transcription elongation > SPT4-SPT5 transcription elongation complex (3):
OsKitaake02g349400 OsKitaake06g074700 OsKitaake07g234900

RNA biosynthesis > RNA polymerase II-dependent transcription > transcription elongation > SPT6-IWS1 transcription elongation complex (2):
- OsKitaake05g197700
- OsKitaake01g032400

RNA biosynthesis > RNA polymerase II-dependent transcription > transcription elongation > regulatory protein (MINIYO) (1):
- OsKitaake06g193400

RNA biosynthesis > RNA polymerase II-dependent transcription > transcription elongation > TFIIs transcription elongation factor (2):
- OsKitaake03g389500
- OsKitaake07g080500

Identifier: 15.3.5
Parent bin: RNA biosynthesis > RNA polymerase II-dependent transcription
Child terms with annotated genes: RNA biosynthesis > RNA polymerase II-dependent transcription > transcription elongation > PAF1C transcription initiation and elongation complex (8); RNA biosynthesis > RNA polymerase II-dependent transcription > transcription elongation > ELONGATOR transcription elongation complex (7); RNA biosynthesis > RNA polymerase II-dependent transcription > transcription elongation > SPT4-SPT5 transcription elongation complex (3); RNA biosynthesis > RNA polymerase II-dependent transcription > transcription elongation > SPT6-IWS1 transcription elongation complex (2); RNA biosynthesis > RNA polymerase II-dependent transcription > transcription elongation > regulatory protein (MINIYO) (1); RNA biosynthesis > RNA polymerase II-dependent transcription > transcription elongation > TFIIs transcription elongation factor (2)
